Organism: Listeria monocytogenes 10403S
Source: 10403s_RastCyc 1.0.2.1
This pathway was predicted computationally in this organism.

Reaction steps:
1. GTP + H2O => H+ + formate + 7,8-dihydroneopterin triphosphate (EC 3.5.4.16)
   enzyme: GTP cyclohydrolase I (EC 3.5.4.16) type 1, encoded by LMRG_01080
2. 7,8-dihydroneopterin triphosphate + H2O => H+ + 7,8-dihydroneopterin 3'-phosphate + diphosphate (EC 3.6.1)
   no enzyme is linked to this step in the database
3. 7,8-dihydroneopterin 3'-phosphate + H2O => 7,8-dihydro-D-neopterin + phosphate (EC 3.6.1)
   no enzyme is linked to this step in the database
4. 7,8-dihydro-D-neopterin => glycolaldehyde + 6-hydroxymethyl-7,8-dihydropterin (EC 4.1.2.25)
   enzyme: FIG000373: Dihydroneopterin aldolase (EC 4.1.2.25), encoded by LMRG_02839
5. 6-hydroxymethyl-7,8-dihydropterin + ATP => H+ + 6-hydroxymethyl-dihydropterin diphosphate + AMP (EC 2.7.6.3)
   enzyme: 2-amino-4-hydroxy-6- hydroxymethyldihydropteridine pyrophosphokinase (EC 2.7.6.3), encoded by LMRG_02838

Genes (3): LMRG_01080, LMRG_02839, LMRG_02838

This is the pathway 6-hydroxymethyl-dihydropterin diphosphate biosynthesis I

Identifier: PWY-6147
Pathway class: 6-Hydroxymethyl-Dihydropterin Diphosphate Biosynthesis
Part of: superpathway of tetrahydrofolate biosynthesis
Linked pathways: 6-hydroxymethyl-dihydropterin diphosphate -> superpathway of tetrahydrofolate biosynthesis and salvage; GTP -> guanosine nucleotides de novo biosynthesis
Evidence: computational
